L-arginine degradation via ADI pathway in Rhizobium rosettiformans

Class: Amino-acid degradation. Proteins placed by automatic annotation (unreviewed entries).

Sub-pathway: carbamoyl phosphate from L-arginine
Step 1 of 2: arginine deiminase (EC 3.5.3.6). Genes: arcA (HNR26_004015, A0A7W8HTL5)
  L-arginine + H2O = L-citrulline + NH4(+) [RHEA:19597]
